DNA damage response
Saccharum spontaneum, MapMan bin assignment (PLAZA 5.0)

Identifier: 14
Child terms with annotated genes: DNA damage response > DNA damage sensing and signalling (35); DNA damage response > DNA-protein crosslink (DPC) repair (6); DNA damage response > DNA repair polymerase activities (15); DNA damage response > homologous recombination repair (HR) (90); DNA damage response > nonhomologous end-joining (NHEJ) repair (16); DNA damage response > base excision repair (BER) (34); DNA damage response > nucleotide excision repair (NER) (79); DNA damage response > mismatch repair (MMR) (14); DNA damage response > interstrand crosslink (ICL) repair (5); DNA damage response > photoreactivation (7)

DNA damage response > DNA damage sensing and signalling (35):
Sspon.08G0016330-1A, Sspon.04G0004240-3D, Sspon.01G0051370-2D, Sspon.01G0037040-2C, Sspon.01G0037040-1B, Sspon.08G0000670-1A, Sspon.05G0017690-3C, Sspon.05G0024390-2C, Sspon.04G0029360-1B, Sspon.08G0010260-1A, Sspon.05G0017690-4D, Sspon.08G0010220-1A, Sspon.08G0010270-1A, Sspon.08G0017290-2D, Sspon.08G0010230-4D, Sspon.08G0010220-2B, Sspon.05G0017690-2B, Sspon.08G0016330-2B, Sspon.01G0009500-1A, Sspon.01G0009620-2D, Sspon.04G0022660-1B, Sspon.08G0000670-2B, Sspon.01G0009620-1A, Sspon.01G0009620-1P, Sspon.05G0017690-1A,
Sspon.03G0018380-1P, Sspon.05G0024390-3D, Sspon.01G0009500-2D, Sspon.08G0021480-1B, Sspon.04G0029360-2C, Sspon.04G0021230-1A, Sspon.08G0010220-3D, Sspon.03G0018380-1A, Sspon.05G0024390-1B, Sspon.04G0021230-2C

DNA damage response > DNA-protein crosslink (DPC) repair (6):
- Sspon.02G0035340-2C
- Sspon.08G0012580-1A
- Sspon.08G0012580-1T
- Sspon.08G0012580-3D
- Sspon.08G0015540-1A
- Sspon.08G0015540-2C

DNA damage response > DNA repair polymerase activities (15):
- Sspon.01G0045310-1B
- Sspon.01G0055730-1C
- Sspon.03G0006240-1A
- Sspon.03G0006240-2B
- Sspon.03G0006240-3C
- Sspon.03G0006240-4D
- Sspon.06G0003170-1A
- Sspon.06G0003170-2B
- Sspon.06G0003170-3D
- Sspon.08G0003050-1A
- Sspon.08G0008000-3C
- Sspon.08G0008010-1A
- Sspon.08G0008010-2B
- Sspon.08G0021810-1B
- Sspon.08G0021810-2D

DNA damage response > homologous recombination repair (HR) (90):
- Sspon.05G0020450-4D
- Sspon.08G0003380-1A
- Sspon.04G0015970-1A
- Sspon.06G0001770-2C
- Sspon.08G0017370-1P
- Sspon.01G0019910-3D
- Sspon.07G0021720-3D
- Sspon.04G0016820-1A
- Sspon.08G0014930-1A
- Sspon.08G0017370-2C
- Sspon.08G0017370-1B
- Sspon.04G0025960-1B
- Sspon.02G0024060-2B
- Sspon.02G0049860-1C
- Sspon.07G0007220-2C
- Sspon.08G0005830-2B
- Sspon.07G0003030-1T
- Sspon.03G0039660-1C
- Sspon.01G0019910-1A
- Sspon.08G0019750-2D
- Sspon.06G0030300-1C
- Sspon.03G0039020-2D
- Sspon.07G0013290-1A
- Sspon.04G0003680-1A
- Sspon.07G0013290-3D
- Sspon.04G0016750-4D
- Sspon.02G0024060-1A
- Sspon.02G0002240-2B
- Sspon.03G0039640-1C
- Sspon.02G0017210-4D
- Sspon.07G0014660-2D
- Sspon.03G0030640-1P
- Sspon.05G0020450-3C
- Sspon.05G0020450-1P
- Sspon.04G0025960-2C
- Sspon.02G0002240-1A
- Sspon.03G0009310-2C
- Sspon.04G0015970-3D
- Sspon.07G0014660-1A
- Sspon.06G0001770-1A
- Sspon.07G0017350-1A
- Sspon.07G0013290-2B
- Sspon.07G0021720-1B
- Sspon.08G0003380-1P
- Sspon.08G0003370-3C
- Sspon.02G0024060-3D
- Sspon.08G0003380-2B
- Sspon.02G0017210-1T
- Sspon.04G0003680-3D
- Sspon.04G0016750-3C
- Sspon.08G0005830-1A
- Sspon.04G0024910-2D
- Sspon.05G0024600-1T
- Sspon.04G0016750-2B
- Sspon.03G0030640-1B
- Sspon.07G0004550-2B
- Sspon.08G0003380-3D
- Sspon.02G0017210-2B
- Sspon.01G0019910-2B
- Sspon.07G0017350-2D
- Sspon.08G0019750-1B
- Sspon.03G0030640-2D
- Sspon.03G0039020-1C
- Sspon.03G0025260-2C
- Sspon.05G0024600-2C
- Sspon.07G0003030-1A
- Sspon.08G0014940-3D
- Sspon.08G0005830-3C
- Sspon.05G0022710-2D
- Sspon.05G0020450-1A
- Sspon.04G0003680-2C
- Sspon.04G0015980-2B
- Sspon.07G0004550-3D
- Sspon.05G0015440-1A
- Sspon.02G0002240-1P
- Sspon.05G0020450-2B
- Sspon.08G0017370-3D
- Sspon.07G0004550-1A
- Sspon.02G0017210-1A
- Sspon.04G0022760-1B
- Sspon.04G0015970-2C
- Sspon.06G0001770-3D
- Sspon.02G0017210-3C
- Sspon.04G0025970-1B
- Sspon.03G0025260-1A
- Sspon.04G0024910-1B
- Sspon.07G0033840-1C
- Sspon.08G0014930-2B
- Sspon.03G0025260-3D
- Sspon.07G0021720-2C

DNA damage response > nonhomologous end-joining (NHEJ) repair (16):
Sspon.01G0028070-3D, Sspon.05G0014840-2B, Sspon.01G0033470-2D, Sspon.02G0026720-2B, Sspon.05G0031180-1P, Sspon.05G0014840-1P, Sspon.01G0033470-1P, Sspon.02G0021890-1A, Sspon.04G0012020-1A, Sspon.01G0028070-2C, Sspon.02G0026720-3D, Sspon.05G0014840-1A, Sspon.01G0033470-1A, Sspon.02G0026720-1A, Sspon.01G0028070-1A, Sspon.04G0012020-2D

DNA damage response > base excision repair (BER) (34):
- Sspon.01G0019980-1A
- Sspon.01G0020010-1A
- Sspon.01G0020010-2B
- Sspon.01G0020010-3C
- Sspon.02G0009160-1A
- Sspon.02G0036350-1B
- Sspon.02G0036350-2C
- Sspon.02G0036350-3D
- Sspon.03G0006960-1A
- Sspon.03G0006960-2D
- Sspon.03G0040470-1C
- Sspon.03G0045360-1D
- Sspon.04G0010400-1A
- Sspon.04G0010400-2B
- Sspon.04G0035350-1D
- Sspon.05G0001150-1P
- Sspon.05G0001150-2D
- Sspon.06G0007960-1A
- Sspon.06G0007960-2C
- Sspon.06G0011910-1A
- Sspon.06G0011910-2B
- Sspon.06G0011910-3C
- Sspon.06G0029840-1C
- Sspon.07G0018530-1A
- Sspon.07G0018530-2B
- Sspon.07G0018530-3C
- Sspon.07G0022340-1B
- Sspon.07G0022340-2D
- Sspon.08G0005120-1A
- Sspon.08G0005120-2B
- Sspon.08G0005120-3C
- Sspon.08G0005120-4D
- Sspon.08G0015390-1A
- Sspon.08G0015390-2D

DNA damage response > nucleotide excision repair (NER) (79):
- Sspon.01G0005790-1A
- Sspon.01G0005790-1T
- Sspon.01G0005790-2B
- Sspon.01G0009390-1A
- Sspon.01G0009390-2B
- Sspon.01G0009390-3C
- Sspon.01G0017130-1A
- Sspon.01G0017130-2B
- Sspon.01G0017130-3D
- Sspon.01G0021550-1A
- Sspon.01G0021550-2B
- Sspon.01G0021550-3C
- Sspon.01G0021550-4D
- Sspon.01G0027800-2C
- Sspon.01G0046710-1B
- Sspon.01G0057230-1D
- Sspon.02G0003340-2B
- Sspon.02G0027190-1A
- Sspon.02G0027190-2C
- Sspon.02G0027230-2B
- Sspon.02G0027230-3D
- Sspon.02G0042210-1B
- Sspon.02G0042210-2C
- Sspon.03G0008560-1A
- Sspon.03G0008560-2B
- Sspon.03G0018140-1A
- Sspon.03G0018140-1P
- Sspon.03G0018140-2B
- Sspon.03G0018140-3C
- Sspon.03G0031700-1B
- Sspon.03G0035870-1B
- Sspon.03G0035870-2C
- Sspon.04G0019460-1A
- Sspon.04G0019460-3D
- Sspon.05G0000650-1A
- Sspon.05G0000650-2D
- Sspon.05G0007330-1A
- Sspon.05G0007330-2B
- Sspon.05G0007330-3C
- Sspon.05G0007330-4D
- Sspon.06G0002160-2B
- Sspon.06G0002160-3C
- Sspon.06G0002160-4D
- Sspon.06G0006150-1A
- Sspon.06G0006150-2B
- Sspon.06G0006150-3C
- Sspon.06G0006150-4D
- Sspon.06G0011230-2B
- Sspon.06G0011230-3C
- Sspon.06G0011230-4D
- Sspon.06G0023840-1B
- Sspon.06G0025680-1B
- Sspon.06G0025680-2C
- Sspon.06G0025680-3D
- Sspon.07G0000280-1A
- Sspon.07G0000280-2C
- Sspon.07G0008640-1A
- Sspon.07G0008640-2B
- Sspon.07G0008640-3D
- Sspon.07G0010530-1A
- Sspon.07G0010530-2B
- Sspon.07G0010530-3C
- Sspon.07G0010530-4D
- Sspon.07G0013350-1A
- Sspon.07G0013350-2B
- Sspon.07G0013350-3C
- Sspon.07G0013350-4D
- Sspon.07G0024110-1B
- Sspon.07G0024110-2C
- Sspon.07G0027570-1B
- Sspon.07G0027570-2C
- Sspon.07G0027570-3D
- Sspon.07G0027600-1B
- Sspon.07G0027600-2D
- Sspon.08G0013670-1A
- Sspon.08G0013670-2B
- Sspon.08G0013670-3D
- Sspon.08G0023950-1B
- Sspon.08G0023950-2D

DNA damage response > mismatch repair (MMR) (14):
- Sspon.03G0026070-2C
- Sspon.03G0025560-2C
- Sspon.02G0004230-2B
- Sspon.03G0025560-1B
- Sspon.03G0022240-2C
- Sspon.03G0022240-1A
- Sspon.04G0009380-2B
- Sspon.02G0014910-2D
- Sspon.02G0004230-3C
- Sspon.03G0026070-1B
- Sspon.04G0009380-1A
- Sspon.02G0038030-1B
- Sspon.02G0014910-1A
- Sspon.02G0004230-1A

DNA damage response > interstrand crosslink (ICL) repair (5):
- Sspon.02G0008360-1A
- Sspon.02G0008360-1T
- Sspon.02G0008360-2B
- Sspon.05G0012260-1A
- Sspon.05G0012260-2C

DNA damage response > photoreactivation (7):
- Sspon.04G0000060-3D
- Sspon.04G0000060-2B
- Sspon.07G0034030-1C
- Sspon.04G0015350-2B
- Sspon.04G0015350-3D
- Sspon.04G0000060-1P
- Sspon.04G0000060-1A
